# Lysine biosynthesis - Microbacterium binotii
KEGG pathway mbin00300
Organism: Microbacterium binotii (Prokaryotes > Bacteria > Actinomycetota > Microbacterium)
Derived from the reference map by orthology, which does not show that the pathway is active here.
Only part of this genome's gene assignments is listed here.
Class: Metabolism > Amino acid metabolism

Lysine biosynthesis, succinyl-DAP pathway, aspartate => lysine (module M00016, complete in this genome):
(1) L-Aspartate => 4-Phospho-L-aspartate. ATP + L-Aspartate <=> ADP + 4-Phospho-L-aspartate (R00480, EC 2.7.2.4). Catalysed by aspartate kinase: LXM64_04520.
(2) 4-Phospho-L-aspartate => L-Aspartate 4-semialdehyde. L-Aspartate 4-semialdehyde + Orthophosphate + NADP+ <=> 4-Phospho-L-aspartate + NADPH + H+ (R02291, EC 1.2.1.11). Catalysed by aspartate-semialdehyde dehydrogenase: LXM64_04535.
(3) L-Aspartate 4-semialdehyde => (2S,4S)-4-Hydroxy-2,3,4,5-tetrahydrodipicolinate. L-Aspartate 4-semialdehyde + Pyruvate <=> (2S,4S)-4-Hydroxy-2,3,4,5-tetrahydrodipicolinate + H2O (R10147, EC 4.3.3.7). Catalysed by 4-hydroxy-tetrahydrodipicolinate synthase: dapA (LXM64_10930), LXM64_15365.
(4) (2S,4S)-4-Hydroxy-2,3,4,5-tetrahydrodipicolinate => 2,3,4,5-Tetrahydrodipicolinate. 2,3,4,5-Tetrahydrodipicolinate + NAD+ + H2O <=> (2S,4S)-4-Hydroxy-2,3,4,5-tetrahydrodipicolinate + NADH + H+ (R04198, EC 1.17.1.8). Catalysed by 4-hydroxy-tetrahydrodipicolinate reductase: dapB (LXM64_10985). Alternatively: 2,3,4,5-Tetrahydrodipicolinate + NADP+ + H2O <=> (2S,4S)-4-Hydroxy-2,3,4,5-tetrahydrodipicolinate + NADPH + H+ (R04199, EC 1.17.1.8). Catalysed by 4-hydroxy-tetrahydrodipicolinate reductase: dapB.
(5) 2,3,4,5-Tetrahydrodipicolinate => N-Succinyl-2-L-amino-6-oxoheptanedioate. Succinyl-CoA + 2,3,4,5-Tetrahydrodipicolinate + H2O <=> CoA + N-Succinyl-2-L-amino-6-oxoheptanedioate (R04365, EC 2.3.1.117). Catalysed by 2,3,4,5-tetrahydropyridine-2,6-dicarboxylate N-succinyltransferase: dapD (LXM64_06460).
(6) N-Succinyl-2-L-amino-6-oxoheptanedioate <=> N-Succinyl-LL-2,6-diaminoheptanedioate. N-Succinyl-LL-2,6-diaminoheptanedioate + 2-Oxoglutarate <=> N-Succinyl-2-L-amino-6-oxoheptanedioate + L-Glutamate (R04475, EC 2.6.1.17). Catalysed by acetylornithine/N-succinyldiaminopimelate aminotransferase: LXM64_10680; N-succinyldiaminopimelate aminotransferase: LXM64_06640.
(7) N-Succinyl-LL-2,6-diaminoheptanedioate => LL-2,6-Diaminoheptanedioate. N-Succinyl-LL-2,6-diaminoheptanedioate + H2O <=> Succinate + LL-2,6-Diaminoheptanedioate (R02734, EC 3.5.1.18). Catalysed by succinyl-diaminopimelate desuccinylase: dapE (LXM64_06465).
(8) LL-2,6-Diaminoheptanedioate <=> meso-2,6-Diaminoheptanedioate (R02735, EC 5.1.1.7). Catalysed by diaminopimelate epimerase: dapF (LXM64_10845).
(9) meso-2,6-Diaminoheptanedioate => L-Lysine. meso-2,6-Diaminoheptanedioate <=> L-Lysine + CO2 (R00451, EC 4.1.1.20). Catalysed by diaminopimelate decarboxylase: lysA (LXM64_11550).

Further reactions:
  meso-2,6-Diaminoheptanedioate => UDP-N-acetylmuramoyl-L-alanyl-gamma-D-glutamyl-meso-2,6-diaminopimelate. ATP + UDP-N-acetylmuramoyl-L-alanyl-D-glutamate + meso-2,6-Diaminoheptanedioate <=> ADP + Orthophosphate + UDP-N-acetylmuramoyl-L-alanyl-gamma-D-glutamyl-meso-2,6-diaminopimelate (R02788, EC 6.3.2.13). Catalysed by UDP-N-acetylmuramoyl-L-alanyl-D-glutamate--2,6-diaminopimelate ligase: LXM64_11345.
  UDP-N-acetylmuramoyl-L-alanyl-gamma-D-glutamyl-meso-2,6-diaminopimelate => UDP-N-acetylmuramoyl-L-alanyl-D-glutamyl-6-carboxy-L-lysyl-D-alanyl-D-alanine. ATP + UDP-N-acetylmuramoyl-L-alanyl-gamma-D-glutamyl-meso-2,6-diaminopimelate + D-Alanyl-D-alanine <=> ADP + Orthophosphate + UDP-N-acetylmuramoyl-L-alanyl-D-glutamyl-6-carboxy-L-lysyl-D-alanyl-D-alanine (R04617, EC 6.3.2.10). Catalysed by UDP-N-acetylmuramoyl-tripeptide--D-alanyl-D-alanine ligase: LXM64_10030.
  L-Homoserine <=> L-Aspartate 4-semialdehyde. L-Homoserine + NAD+ <=> L-Aspartate 4-semialdehyde + NADH + H+ (R01773, EC 1.1.1.3). Catalysed by homoserine dehydrogenase: LXM64_11545.
  L-Homoserine <=> L-Aspartate 4-semialdehyde. L-Homoserine + NADP+ <=> L-Aspartate 4-semialdehyde + NADPH + H+ (R01775, EC 1.1.1.3). Catalysed by homoserine dehydrogenase: LXM64_11545.

Modules complete in this genome:
  Lysine biosynthesis, succinyl-DAP pathway, aspartate => lysine (M00016)
